Pathway: Pyrimidine metabolism - Marinibacterium anthonyi
KEGG pathway manh00240
Organism: Marinibacterium anthonyi (Prokaryotes > Bacteria > Alphaproteobacteria > Marinibacterium)
Genes are placed on KEGG's reference pathway by orthology. The organism may not use every step.
Class: Metabolism > Nucleotide metabolism

[Pyrimidine degradation, uracil => beta-alanine, thymine => 3-aminoisobutanoate (module M00046, complete in this genome)]
(1) Uracil <=> 5,6-Dihydrouracil. 5,6-Dihydrouracil + NAD+ <=> Uracil + NADH + H+ (R00977, EC 1.3.1.1). Catalysed by dihydropyrimidine dehydrogenase (NAD+) subunit PreT: preT (LA6_002206); dihydropyrimidine dehydrogenase (NAD+) subunit PreA: preA (LA6_002208).
(2) 5,6-Dihydrouracil <=> 3-Ureidopropionate. 5,6-Dihydrouracil + H2O <=> 3-Ureidopropionate (R02269, EC 3.5.2.2). Catalysed by dihydropyrimidinase: hyuA_1 (LA6_000869), dht (LA6_002212).
(3) 3-Ureidopropionate => beta-Alanine. 3-Ureidopropionate + H2O <=> beta-Alanine + CO2 + Ammonia (R00905, EC 3.5.1.6). Catalysed by beta-ureidopropionase / N-carbamoyl-L-amino-acid hydrolase: amaB_1 (LA6_000882), amaB_2 (LA6_002211), allC (LA6_004784).
(4) New starting compound: Thymine <=> (R)-5,6-Dihydrothymine. (R)-5,6-Dihydrothymine + NAD+ <=> Thymine + NADH + H+ (R11026, EC 1.3.1.1). Catalysed by dihydropyrimidine dehydrogenase (NAD+) subunit PreT: preT; dihydropyrimidine dehydrogenase (NAD+) subunit PreA: preA.
(5) (R)-5,6-Dihydrothymine <=> (R)-3-Ureidoisobutyrate. (R)-5,6-Dihydrothymine + H2O <=> (R)-3-Ureidoisobutyrate (R03055, EC 3.5.2.2). Catalysed by dihydropyrimidinase: hyuA_1, dht.
(6) (R)-3-Ureidoisobutyrate => (R)-3-Amino-2-methylpropanoate. (R)-3-Ureidoisobutyrate + H2O <=> (R)-3-Amino-2-methylpropanoate + CO2 + Ammonia (R04666, EC 3.5.1.6). Catalysed by beta-ureidopropionase / N-carbamoyl-L-amino-acid hydrolase: amaB_1, amaB_2, allC.

[Pyrimidine deoxyribonucleotide biosynthesis, UDP => dTTP (module M00938, complete in this genome)]
(1) UDP => dUDP. dUDP + Thioredoxin disulfide + H2O <=> Thioredoxin + UDP (R02018, EC 1.17.4.1). Catalysed by ribonucleoside-diphosphate reductase alpha chain: nrdJ (LA6_002077), nrdZ (LA6_003940), nrdE2 (LA6_006406); ribonucleoside-diphosphate reductase beta chain: nrdF2 (LA6_006407).
(2) dUDP <=> dUTP. ATP + dUDP <=> ADP + dUTP (R02331, EC 2.7.4.6). Catalysed by nucleoside-diphosphate kinase: ndk (LA6_003327).
(3) dUTP => dUMP. dUTP + H2O <=> dUMP + Diphosphate (R02100, EC 3.6.1.23). Catalysed by dUTP diphosphatase: dut (LA6_001034).
(4) dUMP => dTMP. 5,10-Methylenetetrahydrofolate + dUMP + NADPH + H+ <=> Tetrahydrofolate + dTMP + NADP+ (R06613, EC 2.1.1.148). Catalysed by thymidylate synthase (FAD): thyX (LA6_001436).
(5) dTMP => dTDP. ATP + dTMP <=> ADP + dTDP (R02094, EC 2.7.4.9). Catalysed by dTMP kinase: tmk (LA6_001623).
(6) dTDP <=> dTTP. ATP + dTDP <=> ADP + dTTP (R02093, EC 2.7.4.6). Catalysed by nucleoside-diphosphate kinase: ndk.

[Pyrimidine ribonucleotide biosynthesis, UMP => UDP/UTP,CDP/CTP (module M00052, complete in this genome)]
(1) UMP <=> UDP. ATP + UMP <=> ADP + UDP (R00158, EC 2.7.4.22). Catalysed by uridylate kinase: pyrH (LA6_002842).
(2) UDP <=> UTP. ATP + UDP <=> ADP + UTP (R00156, EC 2.7.4.6). Catalysed by nucleoside-diphosphate kinase: ndk.
(3) UTP => CTP. ATP + UTP + Ammonia <=> ADP + Orthophosphate + CTP (R00571, EC 6.3.4.2). Catalysed by CTP synthase: pyrG_1 (LA6_001483). Alternatively: ATP + UTP + L-Glutamine + H2O <=> ADP + Orthophosphate + CTP + L-Glutamate (R00573, EC 6.3.4.2). Catalysed by CTP synthase: pyrG_1.
(4) CTP <=> CDP. ATP + CDP <=> ADP + CTP (R00570, EC 2.7.4.6). Catalysed by nucleoside-diphosphate kinase: ndk.

[Deoxyribonucleotide biosynthesis, ADP/GDP/CDP/UDP => dATP/dGTP/dCTP/dUTP (module M00053, complete in this genome)]
(1) ADP => dADP. dADP + Thioredoxin disulfide + H2O <=> Thioredoxin + ADP (R02017, EC 1.17.4.1). Catalysed by ribonucleoside-diphosphate reductase alpha chain: nrdJ, nrdZ, nrdE2; ribonucleoside-diphosphate reductase beta chain: nrdF2.
(2) dADP => dATP. ATP + dADP <=> ADP + dATP (R01137, EC 2.7.4.6). Catalysed by nucleoside-diphosphate kinase: ndk.
(3) New starting compound: GDP => dGDP. dGDP + Thioredoxin disulfide + H2O <=> GDP + Thioredoxin (R02019, EC 1.17.4.1). Catalysed by ribonucleoside-diphosphate reductase alpha chain: nrdJ, nrdZ, nrdE2; ribonucleoside-diphosphate reductase beta chain: nrdF2.
(4) dGDP => dGTP. ATP + dGDP <=> ADP + dGTP (R01857, EC 2.7.4.6). Catalysed by nucleoside-diphosphate kinase: ndk.
(5) New starting compound: CDP => dCDP. dCDP + Thioredoxin disulfide + H2O <=> Thioredoxin + CDP (R02024, EC 1.17.4.1). Catalysed by ribonucleoside-diphosphate reductase alpha chain: nrdJ, nrdZ, nrdE2; ribonucleoside-diphosphate reductase beta chain: nrdF2.
(6) dCDP <=> dCTP. ATP + dCDP <=> ADP + dCTP (R02326, EC 2.7.4.6). Catalysed by nucleoside-diphosphate kinase: ndk.
(7) New starting compound: UDP => dUDP. Reaction R02018 (nrdJ, nrdZ, nrdE2, nrdF2), as in step 1 of module M00938.
(8) dUDP <=> dUTP. Reaction R02331 (ndk), as in step 2 of module M00938.

[De novo pyrimidine biosynthesis, glutamine (+ PRPP) => UMP (module M00051, partly present)]
(1) L-Glutamine => Carbamoyl phosphate. 2 ATP + L-Glutamine + HCO3- + H2O <=> 2 ADP + Orthophosphate + L-Glutamate + Carbamoyl phosphate (R00575, EC 6.3.5.5). Catalysed by carbamoyl-phosphate synthase large subunit: carB (LA6_003863); carbamoyl-phosphate synthase small subunit: carA (LA6_001547).
(2) Carbamoyl phosphate => N-Carbamoyl-L-aspartate. Carbamoyl phosphate + L-Aspartate <=> Orthophosphate + N-Carbamoyl-L-aspartate (R01397, EC 2.1.3.2). Catalysed by aspartate carbamoyltransferase catalytic subunit: pyrB (LA6_000920).
(3) N-Carbamoyl-L-aspartate <=> (S)-Dihydroorotate. (S)-Dihydroorotate + H2O <=> N-Carbamoyl-L-aspartate (R01993, EC 3.5.2.3). Catalysed by dihydroorotase: pyrC_1 (LA6_000918), pyrC_2 (LA6_003500), allB_2 (LA6_004853).
(4) (S)-Dihydroorotate <=> Orotate. (S)-Dihydroorotate + Quinone <=> Orotate + Hydroquinone (R01868, EC 1.3.5.2). Catalysed by dihydroorotate dehydrogenase: pyrD (LA6_003788).
(5) Orotate + 5-Phospho-alpha-D-ribose 1-diphosphate <=> Orotidine 5'-phosphate. Orotidine 5'-phosphate + Diphosphate <=> Orotate + 5-Phospho-alpha-D-ribose 1-diphosphate (R01870, EC 2.4.2.10). Catalysed by orotate phosphoribosyltransferase: pyrE (LA6_003501).
(6) Orotidine 5'-phosphate => UMP. Orotidine 5'-phosphate <=> UMP + CO2 (R00965, EC 4.1.1.23). Catalysed by orotidine-5'-phosphate decarboxylase: pyrF (LA6_004758).

[Pyrimidine degradation, uracil => 3-hydroxypropanoate (module M00939, partly present)]
(1) Uracil => (Z)-3-Ureidoacrylate peracid. Uracil + Reduced FMN + Oxygen <=> (Z)-3-Ureidoacrylate peracid + FMN (R09936, EC 1.14.99.46). Catalysed by pyrimidine oxygenase: LA6_000259, LA6_000260, rutA_3 (LA6_000847), rutA_4 (LA6_003078), rutA_5 (LA6_005696); flavin reductase: rutF_1 (LA6_000851), rutF_2 (LA6_005680).
(2) (Z)-3-Ureidoacrylate peracid => (Z)-3-Peroxyaminoacrylate. (Z)-3-Ureidoacrylate peracid + H2O <=> (Z)-3-Peroxyaminoacrylate + Carbamate (R09947, EC 3.5.1.110). Catalysed by ureidoacrylate peracid hydrolase: rutB_4 (LA6_003077), rutB_5 (LA6_005588).
(3) (Z)-3-Peroxyaminoacrylate <=> Aminoacrylate (R09982). Catalysed by aminoacrylate peracid reductase: rutC_2 (LA6_003076), rutC_3 (LA6_005690).
(4) Aminoacrylate => 3-Oxopropanoate. Aminoacrylate + H2O <=> 3-Oxopropanoate + Ammonia (R09983, EC 3.5.1.-). Catalysed by aminoacrylate hydrolase: rutD_1 (LA6_003075), rutD_2 (LA6_005697).
(5) 3-Oxopropanoate => 3-Hydroxypropanoate. Reaction R09289. No gene is listed for this step.

[Further reactions]
  Uracil => UMP. UMP + Diphosphate <=> Uracil + 5-Phospho-alpha-D-ribose 1-diphosphate (R00966, EC 2.4.2.9). Catalysed by uracil phosphoribosyltransferase: upp (LA6_003809).
  UMP => Uridine. UMP + H2O <=> Uridine + Orthophosphate (R00963, EC 3.1.3.5). Catalysed by 5'/3'-nucleotidase: surE (LA6_003514); 5'-nucleotidase / UDP-sugar diphosphatase: yfkN_3 (LA6_003784).
  Uracil <=> Pseudouridine 5'-phosphate. Uracil + D-Ribose 5-phosphate <=> Pseudouridine 5'-phosphate + H2O (R01055, EC 4.2.1.70). Catalysed by pseudouridylate synthase: psuG (LA6_002752).
  dUMP => dUDP. ATP + dUMP <=> ADP + dUDP (R02098, EC 2.7.4.9). Catalysed by dTMP kinase: tmk.
  dUMP => Deoxyuridine. dUMP + H2O <=> Deoxyuridine + Orthophosphate (R02102, EC 3.1.3.5, 3.1.3.89). Catalysed by 5'/3'-nucleotidase: surE; 5'-nucleotidase: LA6_005133; 5'-nucleotidase / UDP-sugar diphosphatase: yfkN_3.
  Deoxyuridine => dUMP. ATP + Deoxyuridine <=> ADP + dUMP (R02099, EC 2.7.1.21). Catalysed by thymidine kinase: tdk (LA6_003865).
  Deoxyuridine <=> Uracil. Deoxyuridine + Orthophosphate <=> Uracil + 2-Deoxy-D-ribose 1-phosphate (R02484, EC 2.4.2.4). Catalysed by thymidine phosphorylase: deoA (LA6_003812).
  dTMP => Thymidine. dTMP + H2O <=> Thymidine + Orthophosphate (R01569, EC 3.1.3.5, 3.1.3.89). Catalysed by 5'/3'-nucleotidase: surE; 5'-nucleotidase: LA6_005133; 5'-nucleotidase / UDP-sugar diphosphatase: yfkN_3.
  Thymidine => dTMP. ATP + Thymidine <=> ADP + dTMP (R01567, EC 2.7.1.21). Catalysed by thymidine kinase: tdk.
  Thymidine <=> Thymine + 2-Deoxy-D-ribose 1-phosphate. Thymidine + Orthophosphate <=> Thymine + 2-Deoxy-D-ribose 1-phosphate (R01570, EC 2.4.2.4). Catalysed by thymidine phosphorylase: deoA.
  dTTP => dTMP. dTTP + H2O <=> dTMP + Diphosphate (R11323, EC 3.6.1.9, 3.6.1.-). Catalysed by nucleoside triphosphate diphosphatase: mazG (LA6_003350); nucleoside triphosphate pyrophosphatase: yhdE (LA6_000789), yceF (LA6_005109).
  Ureidoacrylate => Aminoacrylate + Carbamate. Ureidoacrylate + H2O <=> Aminoacrylate + Carbamate (R09980, EC 3.5.1.110). Catalysed by ureidoacrylate peracid hydrolase: rutB_4, rutB_5.
  UTP => UMP. UTP + H2O <=> UMP + Diphosphate (R00662, EC 3.6.1.9, 3.6.1.-). Catalysed by nucleoside triphosphate diphosphatase: mazG; nucleoside triphosphate pyrophosphatase: yhdE, yceF.
  CTP => CMP. CTP + H2O <=> CMP + Diphosphate (R00515, EC 3.6.1.9, 3.6.1.-). Catalysed by nucleoside triphosphate diphosphatase: mazG; nucleoside triphosphate pyrophosphatase: yhdE, yceF.
  Cytosine => Uracil. Cytosine + H2O <=> Uracil + Ammonia (R00974, EC 3.5.4.1). Catalysed by cytosine/creatinine deaminase: codA_1 (LA6_001312), codA_2 (LA6_004494).
  CMP => Cytidine. CMP + H2O <=> Cytidine + Orthophosphate (R00511, EC 3.1.3.5). Catalysed by 5'/3'-nucleotidase: surE; 5'-nucleotidase / UDP-sugar diphosphatase: yfkN_3.
  CMP <=> CDP. ATP + CMP <=> ADP + CDP (R00512, EC 2.7.4.25). Catalysed by CMP/dCMP kinase: cmk (LA6_000818).
  dCMP => Deoxycytidine. dCMP + H2O <=> Deoxycytidine + Orthophosphate (R01664, EC 3.1.3.5, 3.1.3.89). Catalysed by 5'/3'-nucleotidase: surE; 5'-nucleotidase: LA6_005133; 5'-nucleotidase / UDP-sugar diphosphatase: yfkN_3.
  dCMP <=> dCDP. ATP + dCMP <=> ADP + dCDP (R01665, EC 2.7.4.25). Catalysed by CMP/dCMP kinase: cmk.
  2'-Deoxy-5-hydroxymethylcytidine-5'-diphosphate => 2'-Deoxy-5-hydroxymethylcytidine-5'-triphosphate. 2'-Deoxy-5-hydroxymethylcytidine-5'-diphosphate + ATP <=> 2'-Deoxy-5-hydroxymethylcytidine-5'-triphosphate + ADP (R00139, EC 2.7.4.6). Catalysed by nucleoside-diphosphate kinase: ndk.
  Deoxycytidine => Deoxyuridine. Deoxycytidine + H2O <=> Deoxyuridine + Ammonia (R02485, EC 3.5.4.5). Catalysed by cytidine deaminase: cdd (LA6_003813).
  dCTP => dUTP. dCTP + H2O <=> dUTP + Ammonia (R02325, EC 3.5.4.13). Catalysed by dCTP deaminase: LA6_003376.
  Cytidine => Uridine. Cytidine + H2O <=> Uridine + Ammonia (R01878, EC 3.5.4.5). Catalysed by cytidine deaminase: cdd.
  5-Methylcytosine => Thymine. 5-Methylcytosine + H2O <=> Thymine + Ammonia (R01411, EC 3.5.4.1). Catalysed by cytosine/creatinine deaminase: codA_1, codA_2.
  2',3'-Cyclic UMP => 3'-UMP. 2',3'-Cyclic UMP + H2O <=> 3'-UMP (R03538, EC 3.1.4.16). Catalysed by 2',3'-cyclic-nucleotide 2'-phosphodiesterase / 3'-nucleotidase: cpdB (LA6_000618), yfkN_1 (LA6_000744); 2',3'-cyclic-nucleotide 2'-phosphodiesterase: LA6_001373.
  3'-UMP => Uridine. 3'-UMP + H2O <=> Uridine + Orthophosphate (R01877, EC 3.1.3.6). Catalysed by 2',3'-cyclic-nucleotide 2'-phosphodiesterase / 3'-nucleotidase: cpdB, yfkN_1; 5'/3'-nucleotidase: surE.
  2',3'-Cyclic CMP => 3'-CMP. 2',3'-Cyclic CMP + H2O <=> 3'-CMP (R03929, EC 3.1.4.16). Catalysed by 2',3'-cyclic-nucleotide 2'-phosphodiesterase / 3'-nucleotidase: cpdB, yfkN_1; 2',3'-cyclic-nucleotide 2'-phosphodiesterase: LA6_001373.
  3'-CMP => Cytidine. 3'-CMP + H2O <=> Cytidine + Orthophosphate (R02370, EC 3.1.3.6). Catalysed by 2',3'-cyclic-nucleotide 2'-phosphodiesterase / 3'-nucleotidase: cpdB, yfkN_1; 5'/3'-nucleotidase: surE.

[Modules complete in this genome]
  Pyrimidine degradation, uracil => beta-alanine, thymine => 3-aminoisobutanoate (M00046)
  Pyrimidine ribonucleotide biosynthesis, UMP => UDP/UTP,CDP/CTP (M00052)
  Deoxyribonucleotide biosynthesis, ADP/GDP/CDP/UDP => dATP/dGTP/dCTP/dUTP (M00053)
  Pyrimidine deoxyribonucleotide biosynthesis, UDP => dTTP (M00938)
